EMBL GEMs Rheinheimera perlucida DSM 18276: Fatty Acid Metabolism
Organism: Rheinheimera perlucida DSM 18276
6 reactions and 5 genes.
The model file names no subsystems; reactions are grouped by the subsystem or pathway that their identifiers have in BiGG, VMH, KEGG or MetaCyc, so a group may be only a fragment of its pathway.

1. Palmitoyl CoA desaturase  n C160CoA   n C161CoA, EC 1.14.19.1
   H+ + NADPH + O2 + Palmitoyl-CoA (n-C16:0CoA) → 2 H2O + Hexadecenoyl-CoA (n-C16:1CoA) + NADP+  (cytosol)
   Genes: WP_019677636.1

2. Stearoyl CoA desaturase  n C180CoA   n C181CoA, EC 1.14.19.1
   H+ + NADPH + O2 + Stearoyl-CoA (n-C18:0CoA) → 2 H2O + NADP+ + Octadecenoyl-CoA (n-C18:1CoA)  (cytosol)
   Genes: WP_019677636.1

3. Fatty acid oxidation (tetradecanoate)
   ATP + 7 CoA + 6 FAD + 6 H2O + 6 NAD+ + Tetradecanoate (n-C14:0) → 7 Acetyl-CoA + AMP + 6 FADH2 + 6 H+ + 6 NADH + Diphosphate  (cytosol)
   Genes: WP_019675448.1 and WP_019676087.1 and WP_019676249.1 and WP_019676250.1

4. Fatty acid oxidation (n-C16:0)
   ATP + 8 CoA + 7 FAD + 7 H2O + Hexadecanoate (n-C16:0) + 7 NAD+ → 8 Acetyl-CoA + AMP + 7 FADH2 + 7 H+ + 7 NADH + Diphosphate  (cytosol)
   Genes: WP_019675448.1 and WP_019676087.1 and WP_019676249.1 and WP_019676250.1

5. Fatty acid oxidation (octadecanoate)
   ATP + 9 CoA + 8 FAD + 8 H2O + 8 NAD+ + Octadecanoate (n-C18:0) → 9 Acetyl-CoA + AMP + 8 FADH2 + 8 H+ + 8 NADH + Diphosphate  (cytosol)
   Genes: WP_019675448.1 and WP_019676087.1 and WP_019676249.1 and WP_019676250.1

6. PLCD
   H2O + Phosphatidyl 1D myo inositol → 1,2-Diacyl-sn-glycerol (dihexadecanoyl, n-C16:0) + H+ + 1D-myo-Inositol 1-phosphate  (cytosol)

Genes: WP_019677636.1, WP_019675448.1, WP_019676087.1, WP_019676249.1, WP_019676250.1